Pinene, camphor and geraniol degradation - Bradyrhizobium elkanii
KEGG pathway bel00907
Organism: Bradyrhizobium elkanii (Prokaryotes > Bacteria > Alphaproteobacteria > Bradyrhizobium)
The steps and any description are KEGG's general ones. This genome's genes are matched to them by orthology.
Class: Metabolism > Metabolism of terpenoids and polyketides

## Reactions
Geranoyl-CoA => 3-(4-Methylpent-3-en-1-yl)pent-2-enedioyl-CoA. ATP + Geranoyl-CoA + HCO3- <=> ADP + Orthophosphate + 3-(4-Methylpent-3-en-1-yl)pent-2-enedioyl-CoA (R03494, EC 6.4.1.5). Catalysed by geranyl-CoA carboxylase alpha subunit: mccA (BE61_03480); geranyl-CoA carboxylase beta subunit: mccB (BE61_03490).
3-Hydroxy-3-(4-methylpent-3-en-1-yl)glutaryl-CoA => 7-Methyl-3-oxo-6-octenoyl-CoA. 3-Hydroxy-3-(4-methylpent-3-en-1-yl)glutaryl-CoA <=> 7-Methyl-3-oxo-6-octenoyl-CoA + Acetate (R08090, EC 4.1.3.4). Catalysed by hydroxymethylglutaryl-CoA lyase: hmgL (BE61_08450), BE61_27140, hmgL (BE61_58640).
7-Methyl-3-oxo-6-octenoyl-CoA => 5-Methylhex-4-enoyl-CoA. 7-Methyl-3-oxo-6-octenoyl-CoA + CoA <=> 5-Methylhex-4-enoyl-CoA + Acetyl-CoA (R08091, EC 2.3.1.16). Catalysed by acetyl-CoA acyltransferase: atoB (BE61_13900), BE61_14580, BE61_24580, BE61_31560, BE61_88370.
(2E)-5-Methylhexa-2,4-dienoyl-CoA => 3-Hydroxy-5-methylhex-4-enoyl-CoA. (2E)-5-Methylhexa-2,4-dienoyl-CoA + H2O <=> 3-Hydroxy-5-methylhex-4-enoyl-CoA (R08093, EC 4.2.1.17). Catalysed by enoyl-CoA hydratase: fadB (BE61_69880); 3-hydroxyacyl-CoA dehydrogenase / enoyl-CoA hydratase / 3-hydroxybutyryl-CoA epimerase: fadB (BE61_15250), fadJ (BE61_29500).
3-Hydroxy-5-methylhex-4-enoyl-CoA => 5-Methyl-3-oxo-4-hexenoyl-CoA. 3-Hydroxy-5-methylhex-4-enoyl-CoA + NAD+ <=> 5-Methyl-3-oxo-4-hexenoyl-CoA + NADH + H+ (R08094, EC 1.1.1.35). Catalysed by 3-hydroxyacyl-CoA dehydrogenase / enoyl-CoA hydratase / 3-hydroxybutyryl-CoA epimerase: fadB, fadJ.
5-Methyl-3-oxo-4-hexenoyl-CoA => 3-Methylcrotonyl-CoA. 5-Methyl-3-oxo-4-hexenoyl-CoA + CoA <=> 3-Methylcrotonyl-CoA + Acetyl-CoA (R08095, EC 2.3.1.16). Catalysed by acetyl-CoA acyltransferase: atoB, BE61_14580, BE61_24580, BE61_31560, BE61_88370.
cis-2-Methyl-5-isopropylhexa-2,5-dienoyl-CoA => 3-Hydroxy-2,6-dimethyl-5-methylene-heptanoyl-CoA. cis-2-Methyl-5-isopropylhexa-2,5-dienoyl-CoA + H2O <=> 3-Hydroxy-2,6-dimethyl-5-methylene-heptanoyl-CoA (R06411, EC 4.2.1.17). Catalysed by enoyl-CoA hydratase: fadB; 3-hydroxyacyl-CoA dehydrogenase / enoyl-CoA hydratase / 3-hydroxybutyryl-CoA epimerase: fadB, fadJ.
trans-2-Methyl-5-isopropylhexa-2,5-dienoyl-CoA => 3-Hydroxy-2,6-dimethyl-5-methylene-heptanoyl-CoA. trans-2-Methyl-5-isopropylhexa-2,5-dienoyl-CoA + H2O <=> 3-Hydroxy-2,6-dimethyl-5-methylene-heptanoyl-CoA (R06412, EC 4.2.1.17). Catalysed by enoyl-CoA hydratase: fadB; 3-hydroxyacyl-CoA dehydrogenase / enoyl-CoA hydratase / 3-hydroxybutyryl-CoA epimerase: fadB, fadJ.
Links (R)-(+)-Citronellal and Citronellate. (R)-(+)-Citronellal + NAD+ + H2O <=> Citronellate + NADH + H+ (R08087, EC 1.2.1.-). Catalysed by citronellol/citronellal dehydrogenase: atuG (BE61_07150), BE61_64850.
Links (S)-(-)-Citronellal and Citronellate. (S)-(-)-Citronellal + NAD+ + H2O <=> Citronellate + NADH + H+ (R08096, EC 1.2.1.-). Catalysed by citronellol/citronellal dehydrogenase: atuG, BE61_64850.
Links beta-Citronellol and (R)-(+)-Citronellal. beta-Citronellol + NAD+ <=> (R)-(+)-Citronellal + NADH + H+ (R10125, EC 1.1.1.-). Catalysed by citronellol/citronellal dehydrogenase: atuG, BE61_64850.
Links (-)-Citronellol and (S)-(-)-Citronellal. (-)-Citronellol + NAD+ <=> (S)-(-)-Citronellal + NADH + H+ (R10126, EC 1.1.1.-). Catalysed by citronellol/citronellal dehydrogenase: atuG, BE61_64850.
